FMN biosynthesis in Keratinibaculum paraultunense

Class: Cofactor biosynthesis. Proteins placed by automatic annotation (unreviewed entries).

Sub-pathway: FMN from riboflavin (ATP route)
Step 1 of 1: riboflavin kinase (EC 2.7.1.26); FAD synthase (EC 2.7.7.2). Genes: EDD65_105178 (A0A4R3KZZ9)
  riboflavin + ATP = FMN + ADP + H(+) [RHEA:14357]
  FMN + ATP + H(+) = FAD + diphosphate [RHEA:17237]
